Organism: Methyloceanibacter marginalis. Proteins placed by automatic annotation (unreviewed entries).

Member: 6-carboxytetrahydropterin synthase (EC 4.1.2.50). Genes: AUC71_03535 (A0A1E3W399)
  7,8-dihydroneopterin 3'-triphosphate + H2O = 6-carboxy-5,6,7,8-tetrahydropterin + triphosphate + acetaldehyde + 2 H(+) [RHEA:27966]
Member: 7-carboxy-7-deazaguanine synthase (EC 4.3.99.3). Genes: queE (AUC71_03540, A0A1E3W431)
  6-carboxy-5,6,7,8-tetrahydropterin + H(+) = 7-carboxy-7-carbaguanine + NH4(+) [RHEA:27974]
Member: 7-cyano-7-deazaguanine synthase (EC 6.3.4.20). Genes: queC (AUC71_12755, A0A1E3WAP7)
  7-carboxy-7-carbaguanine + NH4(+) + 2 ATP = 7-cyano-7-carbaguanine + 2 AMP + 2 diphosphate + 2 H(+) [RHEA:27982]

Pathway: 7-cyano-7-deazaguanine biosynthesis (purine metabolism) in Methyloceanibacter marginalis.
